Brachybacterium halotolerans subsp. kimchii CBA3105
===================================================

Carbohydrate-active enzymes of this genome, by CAZy family (locus or protein name [GenBank protein]).
Taxonomy ID: 2887346
Lineage: cellular organisms; Bacteria; Bacillati; Actinomycetota; Actinomycetes; Micrococcales; Dermabacteraceae; Brachybacterium; Brachybacterium halotolerans
Glycoside Hydrolases (GH) in 59 proteins; GlycosylTransferases (GT) in 48 proteins; Polysaccharide Lyases (PL) in 1 proteins; Carbohydrate Esterases (CE) in 2 proteins; Carbohydrate-Binding Modules (CBM) in 6 proteins

GH1 (1): Bra3105_08660 [UEJ84361.1]
GH2 (4): Bra3105_07685 [UEJ84174.1]; Bra3105_14985 [UEJ84578.1]; Bra3105_05965 [UEJ83858.1]; Bra3105_12090 [UEJ81580.1]
GH3 (4): Bra3105_08905 [UEJ84405.1]; Bra3105_17980 [UEJ82690.1]; Bra3105_15200 [UEJ82171.1]; Bra3105_07080 [UEJ84066.1]
GH4 (3): Bra3105_11765 (MelA) [UEJ81518.1]; Bra3105_09930 [UEJ81182.1]; Bra3105_17320 (MelA) [UEJ82566.1]
GH13 (5): Bra3105_12045 [UEJ81572.1]; Bra3105_09995 [UEJ81194.1]; Bra3105_00725 [UEJ82890.1]; Bra3105_03515 (TreY) [UEJ83398.1]; Bra3105_14860 (TreS) [UEJ82106.1]
GH15 (2): Bra3105_13995 [UEJ81950.1]; Bra3105_12955 [UEJ81746.1]
GH20 (1): Bra3105_07475 [UEJ84137.1]
GH25 (2): Bra3105_02475 [UEJ83213.1]; Bra3105_12580 [UEJ81674.1]
GH29 (2): Bra3105_03940 (fragment) [UEJ83474.1]; Bra3105_12195 [UEJ81601.1]
GH32 (1): Bra3105_05885 [UEJ83842.1]
GH33 (1): Bra3105_12750 [UEJ81707.1]
GH35 (1): Bra3105_13725 [UEJ81897.1]
GH38 (1): Bra3105_14730 [UEJ82085.1]
GH43 (1): Bra3105_12480 [UEJ81655.1]
GH51 (2): Bra3105_12395 [UEJ81638.1]; Bra3105_13440 (fragment) [UEJ81842.1]
GH65 (1): Bra3105_05675 [UEJ83804.1]
GH76 (1): Bra3105_14400 [UEJ82025.1]
GH77 (1): Bra3105_03780 (MalQ) [UEJ83444.1]
GH78 (3): Bra3105_08990 [UEJ84422.1]; Bra3105_08675 [UEJ84528.1]; Bra3105_08225 [UEJ84280.1]
GH84+CBMnc (1): Bra3105_10620 [UEJ81303.1]
GH92 (1): Bra3105_14445 [UEJ82033.1]
GH106 (1): Bra3105_09010 [UEJ84426.1]
GH114 (1): Bra3105_11780 [UEJ81521.1]
GH125 (1): Bra3105_12035 [UEJ81570.1]
GH127 (1): Bra3105_12295 [UEJ81620.1]
GH130 (2): Bra3105_12440 [UEJ81647.1]; Bra3105_05975 [UEJ83860.1]
GH171 (1): Bra3105_18030 [UEJ82699.1]
GH172 (2): Bra3105_13870 [UEJ81925.1]; Bra3105_13830 [UEJ81918.1]
GH176 (1): Bra3105_13090 [UEJ81773.1]
GH183 (1): Bra3105_13825 [UEJ81917.1]
GH184 (4): Bra3105_00270 [UEJ82806.1]; Bra3105_04725 [UEJ83620.1]; Bra3105_18455 [UEJ84614.1]; Bra3105_18020 [UEJ82697.1]
GHnc (1): Bra3105_06805 [UEJ84016.1]
GT2 (17): Bra3105_07540 [UEJ84150.1]; Bra3105_17420 [UEJ84594.1]; Bra3105_07565 [UEJ84154.1]; Bra3105_09065 [UEJ84434.1]; Bra3105_09645 [UEJ81127.1]; Bra3105_17405 [UEJ82583.1]; Bra3105_09630 [UEJ81124.1]; Bra3105_17410 [UEJ82584.1]; Bra3105_07185 [UEJ84086.1]; Bra3105_09665 [UEJ81131.1]; Bra3105_09785 [UEJ81153.1]; Bra3105_09655 [UEJ81129.1]; Bra3105_05790 [UEJ83825.1]; Bra3105_09700 [UEJ81138.1]; Bra3105_02320 [UEJ83182.1]; Bra3105_17395 [UEJ82581.1]; Bra3105_09535 [UEJ81108.1]
GT4 (20): Bra3105_07575 [UEJ84156.1]; Bra3105_04285 [UEJ83538.1]; Bra3105_04210 [UEJ83525.1]; Bra3105_17370 [UEJ82576.1]; Bra3105_04385 [UEJ83558.1]; Bra3105_09635 (fragment) [UEJ81125.1]; Bra3105_04295 [UEJ83540.1]; Bra3105_02375 (GlgA) [UEJ83193.1]; Bra3105_17360 [UEJ82574.1]; Bra3105_09640 [UEJ81126.1]; Bra3105_03565 [UEJ83407.1]; Bra3105_17355 [UEJ82573.1]; Bra3105_09500 [UEJ81101.1]; Bra3105_09650 [UEJ81128.1]; Bra3105_09625 [UEJ81123.1]; Bra3105_09675 (fragment) [UEJ81133.1]; Bra3105_17290 [UEJ82560.1]; Bra3105_14745 [UEJ82088.1]; Bra3105_09660 [UEJ81130.1]; Bra3105_09510 [UEJ81103.1]
GT20 (1): Bra3105_00565 [UEJ82858.1]
GT28 (1): Bra3105_04890 (MurG) [UEJ83653.1]
GT35 (1): Bra3105_04525 (GlgP) [UEJ83585.1]
GT39 (1): Bra3105_03775 [UEJ83443.1]
GT51 (2): Bra3105_07455 [UEJ84134.1]; Bra3105_10960 [UEJ81366.1]
GT119 (2): Bra3105_04895 (FtsW) [UEJ83654.1]; Bra3105_14695 [UEJ82078.1]
GTnc (3): Bra3105_17305 [UEJ82563.1]; Bra3105_17445 [UEJ82590.1]; Bra3105_09620 [UEJ81122.1]
PL17 (1): Bra3105_11195 [UEJ81408.1]
CE9 (1): Bra3105_00695 [UEJ82884.1]
CE14 (1): Bra3105_16280 (McA) [UEJ84588.1]
CBM48+GH13 (4): Bra3105_03510 (GlgX) [UEJ83397.1]; Bra3105_00730 (GlgX) [UEJ82891.1]; Bra3105_03520 (TreZ) [UEJ83399.1]; Bra3105_00720 (GlgB) [UEJ82889.1]
CBM50 (1): Bra3105_17545 [UEJ82608.1]